Enzyme: Klk5l1
Organism: Rattus norvegicus (translated from human by orthology)
Modification: cleavage

Substrates and sites (the sources may list a subunit or partner of the modifying enzyme):
- Serpina3n: Leu385 [HPRD; PMID 10209959]